Organism: Acinetobacter amyesii. Proteins placed by automatic annotation (unreviewed entries).

Sub-pathway: adenosylcobalamin from cob(II)yrinate a,c-diamide
Step 2 of 7: corrinoid adenosyltransferase (EC 2.5.1.17). Genes: B1202_14025 (A0A1T1GRN7)
  2 cob(II)alamin + reduced [electron-transfer flavoprotein] + 2 ATP = 2 adenosylcob(III)alamin + 2 triphosphate + oxidized [electron-transfer flavoprotein] + 3 H(+) [RHEA:28671]
  2 cob(II)yrinate a,c diamide + reduced [electron-transfer flavoprotein] + 2 ATP = 2 adenosylcob(III)yrinate a,c-diamide + 2 triphosphate + oxidized [electron-transfer flavoprotein] + 3 H(+) [RHEA:11528]
Step 5 of 7: adenosylcobinamide-phosphate guanylyltransferase (EC 2.7.7.62); adenosylcobinamide kinase (EC 2.7.1.156). Genes: B1202_12795 (A0A1T1GTV2)
  adenosylcob(III)inamide phosphate + GTP + H(+) = adenosylcob(III)inamide-GDP + diphosphate [RHEA:22712]
  adenosylcob(III)inamide + ATP = adenosylcob(III)inamide phosphate + ADP + H(+) [RHEA:15769]
  adenosylcob(III)inamide + GTP = adenosylcob(III)inamide phosphate + GDP + H(+) [RHEA:15765]
Step 7 of 7: adenosylcobinamide-GDP ribazoletransferase (EC 2.7.8.26). Genes: cobS (B1202_12780, A0A1T1GTD9)
  alpha-ribazole 5'-phosphate + adenosylcob(III)inamide-GDP = adenosylcob(III)alamin 5'-phosphate + GMP + H(+) [RHEA:23560]
  alpha-ribazole + adenosylcob(III)inamide-GDP = adenosylcob(III)alamin + GMP + H(+) [RHEA:16049]

Sub-pathway: precorrin-2 from uroporphyrinogen III
Step 1 of 1: uroporphyrinogen-III C-methyltransferase (EC 2.1.1.107); precorrin-2 dehydrogenase (EC 1.3.1.76); sirohydrochlorin ferrochelatase (EC 4.99.1.4). Genes: cysG (B1202_14925, A0A1T1GQY1)
  uroporphyrinogen III + 2 S-adenosyl-L-methionine = precorrin-2 + 2 S-adenosyl-L-homocysteine + H(+) [RHEA:32459]
  precorrin-2 + NAD(+) = sirohydrochlorin + NADH + 2 H(+) [RHEA:15613]
  siroheme + 2 H(+) = sirohydrochlorin + Fe(2+) [RHEA:24360]

Pathway: adenosylcobalamin biosynthesis (cofactor biosynthesis) in Acinetobacter amyesii.
